A KEGG organism pathway
Organism: Encephalitozoon hellem (Eukaryotes > Fungi > Fungi incertae sedis > Microsporidia)
Derived from the reference map by orthology, which does not show that the pathway is active here.

[Genes]
  EHEL_020370: transcription initiation factor IIA subunit gamma [K03123]
  EHEL_061040: transcription initiation factor TFIIIB subunit Brf1 [K03124]
  EHEL_041410: TATA-box binding protein [K03120]
  EHEL_100760: transcription initiation factor TFIID subunit TAF1 [K23358; EC 2.3.1.48]
  EHEL_090070: hypothetical protein [K03128]
  EHEL_050590: hypothetical protein [K03132]
  EHEL_110710: transcription initiation factor TFIID subunit TAF10 [K03134]
  EHEL_111640: hypothetical protein [K03130]
  EHEL_101140: transcription initiation factor TFIID subunit TAF6 [K03131]
  EHEL_011240: transcription initiation factor TFIID subunit TAF9 [K03133]
  EHEL_021180: transcription initiation factor TFIID [K03135]
  EHEL_040870: transcription initiation factor TFIID subunit TAF13 [K03127]
  EHEL_070170: transcription initiation factor IIE subunit alpha [K03136]
  EHEL_060280: transcription initiation factor IIE subunit beta [K03137]
  EHEL_020700: transcription initiation factor IIF small subunit [K03139; EC 5.6.2.-]
  EHEL_040210: RNA polymerase II transcription initiation/nucleotide excision repair factor TFIIH subunit SSL1 [K03142]
  EHEL_070850: RNA polymerase II transcription initiation/nucleotide excision repair factor TFIIH subunit TFB4 [K03143]
  EHEL_010530: RNA polymerase II transcription initiation/nucleotide excision repair factor TFIIH subunit TFB2 [K03144]
  EHEL_010940: Rad25-like DNA repair helicase [K10843; EC 5.6.2.4]
  EHEL_060120: Rad3-like DNA repair helicase [K10844; EC 5.6.2.3]
  EHEL_021380: serine/threonine kinase [K02202; EC 2.7.11.22, 2.7.11.23]
  EHEL_110100: putative CDK-activating kinase assembly factor MAT1 [K10842]

The pathway described above: Basal transcription factors - Encephalitozoon hellem
KEGG pathway ehe03022
Class: Genetic Information Processing > Transcription
